Pathway: Ubiquinone and other terpenoid-quinone biosynthesis - Candida tropicalis
KEGG pathway ctp00130
Organism: Candida tropicalis (Eukaryotes > Fungi > Ascomycetes > Pichiomycetes)
The steps and any description are KEGG's general ones. This genome's genes are matched to them by orthology.
Class: Metabolism > Metabolism of cofactors and vitamins

Ubiquinone (UQ), also called coenzyme Q, and plastoquinone (PQ) are electron carriers in oxidative phosphorylation and photosynthesis, respectively. The quinoid nucleus of ubiquinone is derived from the shikimate pathway; 4-hydroxybenzoate is directly formed from chorismate in bacteria, while it can be formed from either chorismate or tyrosine in yeast. The following biosynthesis of terpenoid moiety involves reactions of prenylation, decarboxylation, and three hydroxylations alternating with three methylations. The order of these reactions are somewhat different between bacteria and yeast. Phylloquinone (vitamin K1), menaquinone (vitamin K2), and tocopherol (vitamin E) are fat-soluble vitamins. Phylloquinone is a compound present in all photosynthetic plants serving as a cofactor for photosystem I-mediated electron transport. Menaquinone is an obligatory component of the electron-transfer pathway in bacteria.

Ubiquinone biosynthesis, eukaryotes, 4-hydroxybenzoate + polyprenyl-PP => ubiquinone (module M00128, complete in this genome):
Step 1: 4-Hydroxybenzoate + all-trans-Polyprenyl diphosphate => 4-Hydroxy-3-polyprenylbenzoate. all-trans-Polyprenyl diphosphate + 4-Hydroxybenzoate <=> 4-Hydroxy-3-polyprenylbenzoate + Diphosphate (R05000, EC 2.5.1.39). Catalysed by 4-hydroxybenzoate polyprenyltransferase: CTRG_05785.
Step 2: 4-Hydroxy-3-polyprenylbenzoate => 3,4-Dihydroxy-5-polyprenylbenzoate. 4-Hydroxy-3-polyprenylbenzoate + 2 Reduced [2Fe-2S] ferredoxin + Oxygen + 2 H+ <=> 3,4-Dihydroxy-5-polyprenylbenzoate + 2 Oxidized [2Fe-2S] ferredoxin + H2O (R08770, EC 1.14.15.45). Catalysed by 4-hydroxy-3-polyprenylbenzoate 5-hydroxylase / 2-methoxy-6-polyprenylphenol 4-hydroxylase: CTRG_04559.
Step 3: 3,4-Dihydroxy-5-polyprenylbenzoate => 3-Methoxy-4-hydroxy-5-polyprenylbenzoate. 3,4-Dihydroxy-5-polyprenylbenzoate + S-Adenosyl-L-methionine <=> 3-Methoxy-4-hydroxy-5-polyprenylbenzoate + S-Adenosyl-L-homocysteine (R08771, EC 2.1.1.114). Catalysed by polyprenyldihydroxybenzoate methyltransferase / 3-demethylubiquinol 3-O-methyltransferase: CTRG_02881.
Step 4: 3-Methoxy-4-hydroxy-5-polyprenylbenzoate => 2-Polyprenyl-6-methoxyphenol. 3-Methoxy-4-hydroxy-5-polyprenylbenzoate <=> 2-Polyprenyl-6-methoxyphenol + CO2 (R08772, EC 4.1.1.130). Catalysed by 4-hydroxy-3-methoxy-5-polyprenylbenzoate decarboxylase: CTRG_04779.
Step 5: 2-Polyprenyl-6-methoxyphenol => 2-Methoxy-6-all-trans-polyprenyl-1,4-benzoquinol. 2-Polyprenyl-6-methoxyphenol + 2 Reduced [2Fe-2S] ferredoxin + Oxygen + 2 H+ <=> 2-Methoxy-6-all-trans-polyprenyl-1,4-benzoquinol + 2 Oxidized [2Fe-2S] ferredoxin + H2O (R13426, EC 1.14.15.46). Catalysed by 4-hydroxy-3-polyprenylbenzoate 5-hydroxylase / 2-methoxy-6-polyprenylphenol 4-hydroxylase: CTRG_04559.
Step 6: 2-Methoxy-6-all-trans-polyprenyl-1,4-benzoquinol => 5-Methoxy-2-methyl-3-(all-trans-polyprenyl)benzene-1,4-diol. S-Adenosyl-L-methionine + 2-Methoxy-6-all-trans-polyprenyl-1,4-benzoquinol <=> S-Adenosyl-L-homocysteine + 5-Methoxy-2-methyl-3-(all-trans-polyprenyl)benzene-1,4-diol (R09737, EC 2.1.1.201). Catalysed by 2-methoxy-6-polyprenyl-1,4-benzoquinol methylase: CTRG_01459.
Step 7: 5-Methoxy-2-methyl-3-(all-trans-polyprenyl)benzene-1,4-diol <=> 2-Polyprenyl-3-methyl-6-methoxy-1,4-benzoquinone. Reaction R13456. No gene is listed for this step.
Step 8: 2-Polyprenyl-3-methyl-6-methoxy-1,4-benzoquinone => 2-Polyprenyl-3-methyl-5-hydroxy-6-methoxy-1,4-benzoquinone. Reaction R13408. No gene is listed for this step.
Step 9: 2-Polyprenyl-3-methyl-5-hydroxy-6-methoxy-1,4-benzoquinone <=> Ubiquinone. 2-Polyprenyl-3-methyl-5-hydroxy-6-methoxy-1,4-benzoquinone + S-Adenosyl-L-methionine <=> Ubiquinone + S-Adenosyl-L-homocysteine (R08781, EC 2.1.1.64). Catalysed by polyprenyldihydroxybenzoate methyltransferase / 3-demethylubiquinol 3-O-methyltransferase: CTRG_02881.

Further reactions:
5-Methoxy-2-methyl-3-(all-trans-polyprenyl)benzene-1,4-diol => 3-Demethylubiquinol. 5-Methoxy-2-methyl-3-(all-trans-polyprenyl)benzene-1,4-diol + Reduced acceptor + Oxygen <=> 3-Demethylubiquinol + Acceptor + H2O (R12067, EC 1.14.99.60). Catalysed by 3-demethoxyubiquinol 3-hydroxylase: CTRG_05382.
Phylloquinone => Phylloquinol. Phylloquinone + NADH + H+ <=> Phylloquinol + NAD+ (R03816, EC 1.6.5.2). Catalysed by NAD(P)H dehydrogenase (quinone): CTRG_01861, CTRG_00571, CTRG_00572, CTRG_00584, CTRG_00589, CTRG_01887.
Links 2-Polyprenyl-3-methyl-6-methoxy-1,4-benzoquinone and 2-Polyprenyl-3-methyl-5-hydroxy-6-methoxy-1,4-benzoquinone. 2-Polyprenyl-3-methyl-6-methoxy-1,4-benzoquinone + Reduced acceptor + Oxygen <=> 2-Polyprenyl-3-methyl-5-hydroxy-6-methoxy-1,4-benzoquinone + Acceptor + H2O (R08775, EC 1.14.13.-). Catalysed by 3-demethoxyubiquinol 3-hydroxylase: CTRG_05382.
Menaquinone => Menaquinol. Menaquinone + H+ + NADH <=> Menaquinol + NAD+ (R02964, EC 1.6.5.2). Catalysed by NAD(P)H dehydrogenase (quinone): CTRG_01861, CTRG_00571, CTRG_00572, CTRG_00584, CTRG_00589, CTRG_01887.
L-Tyrosine => 3-(4-Hydroxyphenyl)pyruvate. L-Tyrosine + 2-Oxoglutarate <=> 3-(4-Hydroxyphenyl)pyruvate + L-Glutamate (R00734, EC 2.6.1.5, 2.6.1.57). Catalysed by aromatic amino acid aminotransferase I / 2-aminoadipate transaminase: CTRG_01079.
3-(4-Hydroxyphenyl)pyruvate => Homogentisate. 3-(4-Hydroxyphenyl)pyruvate + Oxygen <=> Homogentisate + CO2 (R02521, EC 1.13.11.27). Catalysed by 4-hydroxyphenylpyruvate dioxygenase: CTRG_01779.
2-Hexaprenyl-3-methyl-5-hydroxy-6-methoxy-1,4-benzoquinone => Ubiquinone. 2-Hexaprenyl-3-methyl-5-hydroxy-6-methoxy-1,4-benzoquinone + S-Adenosyl-L-methionine <=> Ubiquinone-6 + S-Adenosyl-L-homocysteine (R02175, EC 2.1.1.64). Catalysed by polyprenyldihydroxybenzoate methyltransferase / 3-demethylubiquinol 3-O-methyltransferase: CTRG_02881.
S-Adenosyl-L-methionine + 3-Demethylubiquinone-9 <=> S-Adenosyl-L-homocysteine + Ubiquinone-9 (R07235, EC 2.1.1.64). Catalysed by polyprenyldihydroxybenzoate methyltransferase / 3-demethylubiquinol 3-O-methyltransferase: CTRG_02881.
2-Polyprenyl-6-methoxyphenol + Oxygen <=> 2-Polyprenyl-6-methoxy-1,4-benzoquinone + H2O (R08773, EC 1.14.13.-). Catalysed by 4-hydroxy-3-polyprenylbenzoate 5-hydroxylase / 2-methoxy-6-polyprenylphenol 4-hydroxylase: CTRG_04559.
2-Polyprenyl-6-methoxy-1,4-benzoquinone + S-Adenosyl-L-methionine <=> 2-Polyprenyl-3-methyl-6-methoxy-1,4-benzoquinone + S-Adenosyl-L-homocysteine (R08774). Catalysed by 2-methoxy-6-polyprenyl-1,4-benzoquinol methylase: CTRG_01459.

Modules complete in this genome:
Ubiquinone biosynthesis, eukaryotes, 4-hydroxybenzoate + polyprenyl-PP => ubiquinone (M00128)
